One subsystem of EMBL GEMs Pusillimonas noertemannii BS8, a genome-scale metabolic model of Pusillimonas noertemannii BS8: 110 reactions and 39 genes.
The model file names no subsystems; reactions are grouped by the subsystem or pathway that their identifiers have in BiGG, VMH, KEGG or MetaCyc, so a group may be only a fragment of its pathway.

- Acetoacetyl-ACP + H+ + NADPH <-> (3R)-3-Hydroxyacyl-[acyl-carrier protein] + NADP+ in the cytosol. 3-oxoacyl-[acyl-carrier-protein] reductase (n-C4:0) (EC 1.1.1.100), encoded by WP_017523146.1 or WP_017524240.1 or WP_017524527.1 or WP_026067817.1 or WP_083851246.1.
- (3R)-3-Hydroxyacyl-[acyl-carrier protein] -> But-2-enoyl-[acyl-carrier protein] + H2O in the cytosol. 3-hydroxyacyl-[acyl-carrier-protein] dehydratase (n-C4:0) (EC 4.2.1.58), encoded by WP_017523426.1.
- But-2-enoyl-[acyl-carrier protein] + H+ + NADH -> Butyryl-ACP (n-C4:0ACP) + NAD+ in the cytosol. Enoyl-[acyl-carrier-protein] reductase (NADH) (n-C4:0) (EC 2.3.1.-), encoded by WP_017524783.1 or WP_017524785.1.
- Butyryl-ACP (n-C4:0ACP) + H+ + Malonyl-[acyl-carrier protein] -> 3-Oxohexanoyl-[acyl-carrier protein] + Acyl carrier protein + CO2 in the cytosol. 3-oxoacyl-[acyl-carrier-protein] synthase (n-C6:0) (EC 2.3.1.86), encoded by WP_017524529.1 or WP_026067955.1.
- 3-Oxohexanoyl-[acyl-carrier protein] + H+ + NADPH <-> (R)-3-Hydroxyhexanoyl-[acyl-carrier protein] + NADP+ in the cytosol. 3-oxoacyl-[acyl-carrier-protein] reductase (n-C6:0) (EC 2.3.1.86), encoded by WP_017523146.1 or WP_017524240.1 or WP_017524527.1 or WP_026067817.1 or WP_083851246.1.
- (R)-3-Hydroxyhexanoyl-[acyl-carrier protein] -> H2O + Trans-Hex-2-enoyl-[acyl-carrier protein] in the cytosol. 3-hydroxyacyl-[acyl-carrier-protein] dehydratase (n-C6:0) (EC 4.2.1.59), encoded by WP_017523426.1.
- H+ + NADH + Trans-Hex-2-enoyl-[acyl-carrier protein] -> Hexanoyl-ACP (n-C6:0ACP) + NAD+ in the cytosol. Enoyl-[acyl-carrier-protein] reductase (NADH) (n-C6:0) (EC 2.3.1.-), encoded by WP_017524783.1 or WP_017524785.1.
- H+ + Hexanoyl-ACP (n-C6:0ACP) + Malonyl-[acyl-carrier protein] -> 3-Oxooctanoyl-[acyl-carrier protein] + Acyl carrier protein + CO2 in the cytosol. 3-oxoacyl-[acyl-carrier-protein] synthase (n-C8:0) (EC 2.3.1.86), encoded by WP_017524529.1 or WP_026067955.1.
- 3-Oxooctanoyl-[acyl-carrier protein] + H+ + NADPH <-> (R)-3-Hydroxyoctanoyl-[acyl-carrier protein] + NADP+ in the cytosol. 3-oxoacyl-[acyl-carrier-protein] reductase (n-C8:0) (EC 2.3.1.86), encoded by WP_017523146.1 or WP_017524240.1 or WP_017524527.1 or WP_026067817.1 or WP_083851246.1.
- (R)-3-Hydroxyoctanoyl-[acyl-carrier protein] -> H2O + Trans-Oct-2-enoyl-[acyl-carrier protein] in the cytosol. 3-hydroxyacyl-[acyl-carrier-protein] dehydratase (n-C8:0) (EC 4.2.1.59), encoded by WP_017523426.1.
- H+ + NADH + Trans-Oct-2-enoyl-[acyl-carrier protein] -> NAD+ + Octanoyl-ACP (n-C8:0ACP) in the cytosol. Enoyl-[acyl-carrier-protein] reductase (NADH) (n-C8:0) (EC 2.3.1.-), encoded by WP_017524783.1 or WP_017524785.1.
- H+ + Malonyl-[acyl-carrier protein] + Octanoyl-ACP (n-C8:0ACP) -> 3-Oxodecanoyl-[acyl-carrier protein] + Acyl carrier protein + CO2 in the cytosol. 3-oxoacyl-[acyl-carrier-protein] synthase (n-C10:0) (EC 2.3.1.86), encoded by WP_017524529.1 or WP_026067955.1.
- 3-Oxodecanoyl-[acyl-carrier protein] + H+ + NADPH <-> (R)-3-Hydroxydecanoyl-[acyl-carrier protein] + NADP+ in the cytosol. 3-oxoacyl-[acyl-carrier-protein] reductase (n-C10:0) (EC 2.3.1.86), encoded by WP_017523146.1 or WP_017524240.1 or WP_017524527.1 or WP_026067817.1 or WP_083851246.1.
- (R)-3-Hydroxydecanoyl-[acyl-carrier protein] -> H2O + Trans-Dec-2-enoyl-[acyl-carrier protein] in the cytosol. 3-hydroxyacyl-[acyl-carrier-protein] dehydratase (n-C10:0) (EC 4.2.1.59), encoded by WP_017523426.1.
- H+ + NADH + Trans-Dec-2-enoyl-[acyl-carrier protein] -> Decanoyl-ACP (n-C10:0ACP) + NAD+ in the cytosol. Enoyl-[acyl-carrier-protein] reductase (NADH) (n-C10:0) (EC 2.3.1.-), encoded by WP_017524783.1 or WP_017524785.1.
- Decanoyl-ACP (n-C10:0ACP) + H+ + Malonyl-[acyl-carrier protein] -> 3-Oxododecanoyl-[acyl-carrier protein] + Acyl carrier protein + CO2 in the cytosol. 3-oxoacyl-[acyl-carrier-protein] synthase (n-C12:0) (EC 2.3.1.86), encoded by WP_017524529.1 or WP_026067955.1.
- 3-Oxododecanoyl-[acyl-carrier protein] + H+ + NADPH <-> (R)-3-Hydroxydodecanoyl-[acyl-carrier protein] + NADP+ in the cytosol. 3-oxoacyl-[acyl-carrier-protein] reductase (n-C12:0) (EC 2.3.1.86), encoded by WP_017523146.1 or WP_017524240.1 or WP_017524527.1 or WP_026067817.1 or WP_083851246.1.
- (R)-3-Hydroxydodecanoyl-[acyl-carrier protein] -> H2O + Trans-Dodec-2-enoyl-[acyl-carrier protein] in the cytosol. 3-hydroxyacyl-[acyl-carrier-protein] dehydratase (n-C12:0) (EC 4.2.1.59), encoded by WP_017523426.1.
- H+ + NADH + Trans-Dodec-2-enoyl-[acyl-carrier protein] -> Dodecanoyl-ACP (n-C12:0ACP) + NAD+ in the cytosol. Enoyl-[acyl-carrier-protein] reductase (NADH) (n-C12:0) (EC 2.3.1.-), encoded by WP_017524783.1 or WP_017524785.1.
- Dodecanoyl-ACP (n-C12:0ACP) + H+ + Malonyl-[acyl-carrier protein] -> 3-Oxotetradecanoyl-[acyl-carrier protein] + Acyl carrier protein + CO2 in the cytosol. 3-oxoacyl-[acyl-carrier-protein] synthase (n-C14:0) (EC 2.3.1.86), encoded by WP_017524529.1 or WP_026067955.1.
- 3-Oxotetradecanoyl-[acyl-carrier protein] + H+ + NADPH <-> (R)-3-Hydroxytetradecanoyl-[acyl-carrier protein] + NADP+ in the cytosol. 3-oxoacyl-[acyl-carrier-protein] reductase (n-C14:0) (EC 2.3.1.86), encoded by WP_017523146.1 or WP_017524240.1 or WP_017524527.1 or WP_026067817.1 or WP_083851246.1.
- (R)-3-Hydroxytetradecanoyl-[acyl-carrier protein] -> H2O + Trans-Tetradec-2-enoyl-[acyl-carrier protein] in the cytosol. 3-hydroxyacyl-[acyl-carrier-protein] dehydratase (n-C14:0) (EC 4.2.1.59), encoded by WP_017523426.1.
- H+ + NADH + Trans-Tetradec-2-enoyl-[acyl-carrier protein] -> Myristoyl-ACP (n-C14:0ACP) + NAD+ in the cytosol. Enoyl-[acyl-carrier-protein] reductase (NADH) (n-C14:0) (EC 2.3.1.-), encoded by WP_017524783.1 or WP_017524785.1.
- H+ + Malonyl-[acyl-carrier protein] + Myristoyl-ACP (n-C14:0ACP) -> 3-Oxohexadecanoyl-[acyl-carrier protein] + Acyl carrier protein + CO2 in the cytosol. 3-oxoacyl-[acyl-carrier-protein] synthase (n-C16:0) (EC 2.3.1.86), encoded by WP_017524529.1 or WP_026067955.1.
- 3-Oxohexadecanoyl-[acyl-carrier protein] + H+ + NADPH <-> R-3-hydroxypalmitoyl-[acyl-carrier protein] + NADP+ in the cytosol. 3-oxoacyl-[acyl-carrier-protein] reductase (n-C16:0) (EC 2.3.1.86), encoded by WP_017523146.1 or WP_017524240.1 or WP_017524527.1 or WP_026067817.1 or WP_083851246.1.
- R-3-hydroxypalmitoyl-[acyl-carrier protein] -> H2O + Trans-Hexadec-2-enoyl-[acyl-carrier protein] in the cytosol. 3-hydroxyacyl-[acyl-carrier-protein] dehydratase (n-C16:0) (EC 4.2.1.59), encoded by WP_017523426.1.
- H+ + NADH + Trans-Hexadec-2-enoyl-[acyl-carrier protein] -> NAD+ + Palmitoyl-ACP (n-C16:0ACP) in the cytosol. Enoyl-[acyl-carrier-protein] reductase (NADH) (n-C16:0) (EC 1.3.1.9), encoded by WP_017524783.1 or WP_017524785.1.
- H+ + Malonyl-[acyl-carrier protein] + Palmitoyl-ACP (n-C16:0ACP) -> 3-Oxooctadecanoyl-[acyl-carrier protein] + Acyl carrier protein + CO2 in the cytosol. 3-oxoacyl-[acyl-carrier-protein] synthase (n-C18:0) (EC 2.3.1.41), encoded by WP_017524529.1 or WP_026067955.1.
- 3-Oxooctadecanoyl-[acyl-carrier protein] + H+ + NADPH <-> (R)-3-Hydroxyoctadecanoyl-[acyl-carrier protein] + NADP+ in the cytosol. 3-oxoacyl-[acyl-carrier-protein] reductase (n-C18:0) (EC 1.1.1.100), encoded by WP_017523146.1 or WP_017524240.1 or WP_017524527.1 or WP_026067817.1 or WP_083851246.1.
- (R)-3-Hydroxyoctadecanoyl-[acyl-carrier protein] -> H2O + Trans-octadec-2-enoyl-[acyl-carrier protein] in the cytosol. 3-hydroxyacyl-[acyl-carrier-protein] dehydratase (n-C18:0) (EC 4.2.1.61), encoded by WP_017523426.1.
- H+ + NADH + Trans-octadec-2-enoyl-[acyl-carrier protein] -> NAD+ + Octadecanoyl-ACP (n-C18:0ACP) in the cytosol. Enoyl-[acyl-carrier-protein] reductase (NADH) (n-C18:0) (EC 1.3.1.9), encoded by WP_017524783.1 or WP_017524785.1.
- H+ + NADPH + Trans-octadec-2-enoyl-[acyl-carrier protein] -> NADP+ + Octadecanoyl-ACP (n-C18:0ACP) in the cytosol. Enoyl-[acyl-carrier-protein] reductase (NADPH) (n-C18:0) (EC 1.3.1.10), encoded by WP_017524785.1.
- Acyl carrier protein + ATP + Hexadecenoate (n-C16:1) -> AMP + Cis-hexadec-9-enoyl-[acyl-carrier protein] (n-C16:1) + Diphosphate in the cytosol. Acyl-[acyl-carrier-protein] synthetase  (n-C16:1), no gene assigned.
- H+ + Cis-hexadec-9-enoyl-[acyl-carrier protein] (n-C16:1) + Malonyl-[acyl-carrier protein] -> 3-oxo-cis-vacc-11-enoyl-[acyl-carrier protein] + Acyl carrier protein + CO2 in the cytosol. 3-oxoacyl-[acyl-carrier-protein] synthase (n-C18:1) (EC 2.3.1.179), encoded by WP_017524529.1 or WP_026067955.1.
- 3-oxo-cis-vacc-11-enoyl-[acyl-carrier protein] + H+ + NADPH -> (R)-3-hydroxy-cis-vacc-11-enoyl-[acyl-carrier protein] + NADP+ in the cytosol. 3-oxoacyl-[acyl-carrier-protein] reductase (n-C18:1) (EC 1.1.1.100), encoded by WP_017523146.1 or WP_017524240.1 or WP_017524527.1 or WP_026067817.1 or WP_083851246.1.
- (R)-3-hydroxy-cis-vacc-11-enoyl-[acyl-carrier protein] -> H2O + Trans-3-cis-11-vacceoyl-[acyl-carrier protein] in the cytosol. 3-hydroxyacyl-[acyl-carrier-protein] dehydratase (n-C18:1) (EC 4.2.1.61), encoded by WP_017523426.1.
- H+ + NADH + Trans-3-cis-11-vacceoyl-[acyl-carrier protein] -> NAD+ + Cis-octadec-11-enoyl-[acyl-carrier protein] (n-C18:1) in the cytosol. Enoyl-[acyl-carrier-protein] reductase (NADH) (n-C18:1) (EC 1.3.1.9), encoded by WP_017524783.1 or WP_017524785.1.
- H+ + NADPH + Trans-3-cis-11-vacceoyl-[acyl-carrier protein] -> NADP+ + Cis-octadec-11-enoyl-[acyl-carrier protein] (n-C18:1) in the cytosol. Enoyl-[acyl-carrier-protein] reductase (NADPH) (n-C18:1) (EC 1.3.1.10), encoded by WP_017524785.1.
- Acyl carrier protein + ATP + Octadecenoate (n-C18:1) -> AMP + Cis-octadec-11-enoyl-[acyl-carrier protein] (n-C18:1) + Diphosphate in the cytosol. Acyl-[acyl-carrier-protein] synthetase  (n-C18:1), no gene assigned.
- Acyl carrier protein + ATP + Octadecanoate (n-C18:0) -> AMP + Octadecanoyl-ACP (n-C18:0ACP) + Diphosphate in the cytosol. Acyl-[acyl-carrier-protein] synthetase  (n-C18:0) (EC 6.2.1.20), no gene assigned.
- Acyl carrier protein + ATP + Dodecanoate (n-C12:0) -> AMP + Dodecanoyl-ACP (n-C12:0ACP) + Diphosphate in the cytosol. Acyl-[acyl-carrier-protein] synthetase  (n-C12:0) (EC 6.2.1.), no gene assigned.
- H+ + NADPH + Trans-Hexadec-2-enoyl-[acyl-carrier protein] -> NADP+ + Palmitoyl-ACP (n-C16:0ACP) in the cytosol. Enoyl-[acyl-carrier-protein] reductase (NADPH) (n-C16:0) (EC 1.3.1.10), encoded by WP_017524785.1.
- H+ + NADPH + Trans-Tetradec-2-enoyl-[acyl-carrier protein] -> Myristoyl-ACP (n-C14:0ACP) + NADP+ in the cytosol. Enoyl-[acyl-carrier-protein] reductase (NADPH) (n-C14:0) (EC 2.3.1.86), encoded by WP_017524785.1.
- H+ + NADPH + Trans-Dodec-2-enoyl-[acyl-carrier protein] -> Dodecanoyl-ACP (n-C12:0ACP) + NADP+ in the cytosol. Enoyl-[acyl-carrier-protein] reductase (NADPH) (n-C12:0) (EC 2.3.1.86), encoded by WP_017524785.1.
- H+ + NADPH + Trans-Dec-2-enoyl-[acyl-carrier protein] -> Decanoyl-ACP (n-C10:0ACP) + NADP+ in the cytosol. Enoyl-[acyl-carrier-protein] reductase (NADPH) (n-C10:0) (EC 2.3.1.86), encoded by WP_017524785.1.
- Trans-Dec-2-enoyl-[acyl-carrier protein] <-> Cis-dec-3-enoyl-[acyl-carrier protein] (n-C10:1) in the cytosol. Trans-2-decenoyl-ACP isomerase, encoded by WP_017523426.1.
- Cis-dec-3-enoyl-[acyl-carrier protein] (n-C10:1) + H+ + Malonyl-[acyl-carrier protein] -> 3-oxo-cis-dodec-5-enoyl-[acyl-carrier protein] + Acyl carrier protein + CO2 in the cytosol. 3-oxoacyl-[acyl-carrier-protein] synthase (n-C12:1) (EC 2.3.1.41), encoded by WP_017524529.1 or WP_026067955.1.
- 3-oxo-cis-dodec-5-enoyl-[acyl-carrier protein] + H+ + NADPH -> (R)-3-hydroxy-cis-dodec-5-enoyl-[acyl-carrier protein] + NADP+ in the cytosol. 3-oxoacyl-[acyl-carrier-protein] reductase (n-C12:1) (EC 1.1.1.100), encoded by WP_017523146.1 or WP_017524240.1 or WP_017524527.1 or WP_026067817.1 or WP_083851246.1.
- (R)-3-hydroxy-cis-dodec-5-enoyl-[acyl-carrier protein] -> H2O + Trans-3-cis-5-dodecenoyl-[acyl-carrier protein] in the cytosol. 3-hydroxyacyl-[acyl-carrier-protein] dehydratase (n-C12:1) (EC 4.2.1.61), encoded by WP_017523426.1.
- H+ + NADH + Trans-3-cis-5-dodecenoyl-[acyl-carrier protein] -> Cis-dodec-5-enoyl-[acyl-carrier protein] (n-C12:1) + NAD+ in the cytosol. Enoyl-[acyl-carrier-protein] reductase (NADH) (n-C12:1) (EC 1.3.1.9), encoded by WP_017524783.1 or WP_017524785.1.
- Cis-dodec-5-enoyl-[acyl-carrier protein] (n-C12:1) + H+ + Malonyl-[acyl-carrier protein] -> 3-oxo-cis-myristol-7-eoyl-[acyl-carrier protein] + Acyl carrier protein + CO2 in the cytosol. 3-oxoacyl-[acyl-carrier-protein] synthase (n-C14:1) (EC 2.3.1.41), encoded by WP_017524529.1 or WP_026067955.1.
- 3-oxo-cis-myristol-7-eoyl-[acyl-carrier protein] + H+ + NADPH -> (R)-3-hydroxy-cis-myristol-7-eoyl-[acyl-carrier protein] + NADP+ in the cytosol. 3-oxoacyl-[acyl-carrier-protein] reductase (n-C14:1) (EC 1.1.1.100), encoded by WP_017523146.1 or WP_017524240.1 or WP_017524527.1 or WP_026067817.1 or WP_083851246.1.
- (R)-3-hydroxy-cis-myristol-7-eoyl-[acyl-carrier protein] -> H2O + Trans-3-cis-7-myristoleoyl-[acyl-carrier protein] in the cytosol. 3-hydroxyacyl-[acyl-carrier-protein] dehydratase (n-C14:1) (EC 4.2.1.61), encoded by WP_017523426.1.
- H+ + NADH + Trans-3-cis-7-myristoleoyl-[acyl-carrier protein] -> NAD+ + Cis-tetradec-7-enoyl-[acyl-carrier protein] (n-C14:1) in the cytosol. Enoyl-[acyl-carrier-protein] reductase (NADH) (n-C14:1) (EC 1.3.1.9), encoded by WP_017524783.1 or WP_017524785.1.
- H+ + Malonyl-[acyl-carrier protein] + Cis-tetradec-7-enoyl-[acyl-carrier protein] (n-C14:1) -> 3-oxo-cis-palm-9-eoyl-[acyl-carrier protein] + Acyl carrier protein + CO2 in the cytosol. 3-oxoacyl-[acyl-carrier-protein] synthase (n-C16:1) (EC 2.3.1.41), encoded by WP_017524529.1 or WP_026067955.1.
- 3-oxo-cis-palm-9-eoyl-[acyl-carrier protein] + H+ + NADPH -> (R)-3-hydroxy-cis-palm-9-eoyl-[acyl-carrier protein] + NADP+ in the cytosol. 3-oxoacyl-[acyl-carrier-protein] reductase (n-C16:1) (EC 1.1.1.100), encoded by WP_017523146.1 or WP_017524240.1 or WP_017524527.1 or WP_026067817.1 or WP_083851246.1.
- (R)-3-hydroxy-cis-palm-9-eoyl-[acyl-carrier protein] -> H2O + Trans-3-cis-9-palmitoleoyl-[acyl-carrier protein] in the cytosol. 3-hydroxyacyl-[acyl-carrier-protein] dehydratase (n-C16:1) (EC 4.2.1.61), encoded by WP_017523426.1.
- H+ + NADH + Trans-3-cis-9-palmitoleoyl-[acyl-carrier protein] -> Cis-hexadec-9-enoyl-[acyl-carrier protein] (n-C16:1) + NAD+ in the cytosol. Enoyl-[acyl-carrier-protein] reductase (NADH) (n-C16:1) (EC 1.3.1.9), encoded by WP_017524783.1 or WP_017524785.1.
- H+ + NADPH + Trans-3-cis-9-palmitoleoyl-[acyl-carrier protein] -> Cis-hexadec-9-enoyl-[acyl-carrier protein] (n-C16:1) + NADP+ in the cytosol. Enoyl-[acyl-carrier-protein] reductase (NADPH) (n-C16:1) (EC 1.3.1.10), encoded by WP_017524785.1.
- H+ + NADPH + Trans-3-cis-7-myristoleoyl-[acyl-carrier protein] -> NADP+ + Cis-tetradec-7-enoyl-[acyl-carrier protein] (n-C14:1) in the cytosol. Enoyl-[acyl-carrier-protein] reductase (NADPH) (n-C14:1) (EC 1.3.1.10), encoded by WP_017524785.1.
- H+ + NADPH + Trans-3-cis-5-dodecenoyl-[acyl-carrier protein] -> Cis-dodec-5-enoyl-[acyl-carrier protein] (n-C12:1) + NADP+ in the cytosol. Enoyl-[acyl-carrier-protein] reductase (NADPH) (n-C12:1) (EC 1.3.1.10), encoded by WP_017524785.1.
- H+ + NADPH + Trans-Oct-2-enoyl-[acyl-carrier protein] -> NADP+ + Octanoyl-ACP (n-C8:0ACP) in the cytosol. Enoyl-[acyl-carrier-protein] reductase (NADPH) (n-C8:0) (EC 2.3.1.86), encoded by WP_017524785.1.
- H+ + NADPH + Trans-Hex-2-enoyl-[acyl-carrier protein] -> Hexanoyl-ACP (n-C6:0ACP) + NADP+ in the cytosol. Enoyl-[acyl-carrier-protein] reductase (NADPH) (n-C6:0) (EC 2.3.1.86), encoded by WP_017524785.1.
- But-2-enoyl-[acyl-carrier protein] + H+ + NADPH -> Butyryl-ACP (n-C4:0ACP) + NADP+ in the cytosol. Enoyl-[acyl-carrier-protein] reductase (NADPH) (n-C4:0) (EC 2.3.1.86), encoded by WP_017524785.1.
- 2 D-Alanine + ATP <-> ADP + D-Alanyl-D-alanine + H+ + Phosphate in the cytosol. D-alanine-D-alanine ligase (reversible) (EC 6.3.2.4), encoded by WP_017524747.1.
- D-Alanyl-D-alanine + ATP + UDP-N-acetylmuramoyl-L-alanyl-D-gamma-glutamyl-meso-2,6-diaminopimelate -> ADP + H+ + Phosphate + UDP-N-acetylmuramoyl-L-alanyl-D-glutamyl-meso-2,6-diaminopimeloyl-D-alanyl-D-alanine in the cytosol. UDP-N-acetylmuramoyl-L-alanyl-D-glutamyl-meso-2,6-diaminopimeloyl-D-alanyl-D-alanine synthetase (EC 6.3.2.10), encoded by WP_040549124.1.
- Undecaprenyl phosphate + UDP-N-acetylmuramoyl-L-alanyl-D-glutamyl-meso-2,6-diaminopimeloyl-D-alanyl-D-alanine -> Undecaprenyl-diphospho-N-acetylmuramoyl-L-alanyl-D-glutamyl-meso-2,6-diaminopimeloyl-D-alanyl-D-alanine + UMP in the cytosol. Phospho-N-acetylmuramoyl-pentapeptide-transferase (meso-2,6-diaminopimelate) (EC 2.7.8.13), encoded by WP_017524752.1.
- UDP-N-acetyl-D-glucosamine + Undecaprenyl-diphospho-N-acetylmuramoyl-L-alanyl-D-glutamyl-meso-2,6-diaminopimeloyl-D-alanyl-D-alanine -> H+ + Undecaprenyl-diphospho-N-acetylmuramoyl-(N-acetylglucosamine)-L-ala-D-glu-meso-2,6-diaminopimeloyl-D-ala-D-ala + UDP in the cytosol. UDP-N-acetylglucosamine-N-acetylmuramyl-(pentapeptide)pyrophosphoryl-undecaprenol N-acetylglucosamine transferase (EC 2.4.1.227), encoded by WP_017524749.1.
- ATP [cytosol] + CoA [cytosol] + Decanoate (n-C10:0) [periplasm] + H+ [periplasm] -> AMP [cytosol] + Decanoyl-CoA (n-C10:0CoA) [cytosol] + H+ [cytosol] + Diphosphate [cytosol]. Fatty-acid-CoA ligase (decanoate transport via vectoral Co-A coupling), encoded by WP_017524697.1 or WP_017524737.1 or WP_017525140.1 or WP_026067564.1.
- ATP [cytosol] + CoA [cytosol] + Dodecanoate (n-C12:0) [periplasm] + H+ [periplasm] -> AMP [cytosol] + Dodecanoyl-CoA (n-C12:0CoA) [cytosol] + H+ [cytosol] + Diphosphate [cytosol]. Fatty-acid-CoA ligase (dodecanoate transport via vectoral Co-A coupling), encoded by WP_017524697.1 or WP_017524737.1 or WP_017525140.1 or WP_026067564.1.
- ATP [cytosol] + CoA [cytosol] + H+ [periplasm] + Tetradecanoate (n-C14:0) [periplasm] -> AMP [cytosol] + H+ [cytosol] + Diphosphate [cytosol] + Tetradecanoyl-CoA (n-C14:0CoA) [cytosol]. Fatty-acid-CoA ligase (tetradecanoate transport via vectoral Co-A coupling), encoded by WP_017524697.1 or WP_017524737.1 or WP_017525140.1 or WP_026067564.1.
- H2O + Tetradecanoyl-CoA (n-C14:0CoA) -> CoA + H+ + Tetradecanoate (n-C14:0) in the cytosol. Fatty-acid-CoA thioesterase (tetradecanoate) (EC 3.1.2.2), encoded by WP_017524937.1.
- ATP [cytosol] + CoA [cytosol] + H+ [periplasm] + Tetradecenoate (n-C14:1) [periplasm] -> AMP [cytosol] + H+ [cytosol] + Diphosphate [cytosol] + Tetradecenoyl-CoA (n-C14:1CoA) [cytosol]. Fatty-acid-CoA ligase (tetradecenoate transport via vectoral Co-A coupling), encoded by WP_017524697.1 or WP_017524737.1 or WP_017525140.1.
- ATP [cytosol] + CoA [cytosol] + H+ [periplasm] + Hexadecanoate (n-C16:0) [periplasm] -> AMP [cytosol] + H+ [cytosol] + Palmitoyl-CoA (n-C16:0CoA) [cytosol] + Diphosphate [cytosol]. Fatty-acid-CoA ligase (hexadecanoate transport via vectoral Co-A coupling), encoded by WP_017524697.1 or WP_017524737.1 or WP_017525140.1 or WP_026067564.1.
- H2O + Palmitoyl-CoA (n-C16:0CoA) -> CoA + H+ + Hexadecanoate (n-C16:0) in the cytosol. Fatty-acid-CoA thioesterase (hexadecanoate) (EC 3.1.2.22), encoded by WP_017524937.1.
- ATP [cytosol] + CoA [cytosol] + H+ [periplasm] + Hexadecenoate (n-C16:1) [periplasm] -> AMP [cytosol] + H+ [cytosol] + Hexadecenoyl-CoA (n-C16:1CoA) [cytosol] + Diphosphate [cytosol]. Fatty-acid-CoA ligase (hexadecenoate transport via vectoral Co-A coupling), encoded by WP_017524697.1 or WP_017524737.1 or WP_017525140.1.
- H2O + Hexadecenoyl-CoA (n-C16:1CoA) -> CoA + H+ + Hexadecenoate (n-C16:1) in the cytosol. Fatty-acid-CoA thioesterase (hexadecenoate), encoded by WP_017524937.1.
- ATP [cytosol] + CoA [cytosol] + H+ [periplasm] + Octadecanoate (n-C18:0) [periplasm] -> AMP [cytosol] + H+ [cytosol] + Diphosphate [cytosol] + Stearoyl-CoA (n-C18:0CoA) [cytosol]. Fatty-acid-CoA ligase (octadecanoate transport via vectoral Co-A coupling), encoded by WP_017524697.1 or WP_017524737.1 or WP_017525140.1.
- H2O + Stearoyl-CoA (n-C18:0CoA) -> CoA + H+ + Octadecanoate (n-C18:0) in the cytosol. Fatty-acid-CoA thioesterase (octadecanoate) (EC 3.1.2.2), no gene assigned.
- ATP [cytosol] + CoA [cytosol] + H+ [periplasm] + Octadecenoate (n-C18:1) [periplasm] -> AMP [cytosol] + H+ [cytosol] + Octadecenoyl-CoA (n-C18:1CoA) [cytosol] + Diphosphate [cytosol]. Fatty-acid-CoA ligase (octadecenoate transport via vectoral Co-A coupling), encoded by WP_017524697.1 or WP_017524737.1 or WP_017525140.1.
- ATP [cytosol] + CoA [cytosol] + H+ [periplasm] + Hexanoate (n-C6:0) [periplasm] -> AMP [cytosol] + H+ [cytosol] + Hexanoyl-CoA (n-C6:0CoA) [cytosol] + Diphosphate [cytosol]. Fatty-acid-CoA ligase (hexanoate transport via vectoral Co-A coupling), encoded by WP_017524697.1 or WP_017524737.1 or WP_017525140.1 or WP_026067564.1.
- ATP [cytosol] + CoA [cytosol] + H+ [periplasm] + Octanoate (n-C8:0) [periplasm] -> AMP [cytosol] + H+ [cytosol] + Octanoyl-CoA (n-C8:0CoA) [cytosol] + Diphosphate [cytosol]. Fatty-acid-CoA ligase (octanoate transport via vectoral Co-A coupling), encoded by WP_017524697.1 or WP_017524737.1 or WP_017525140.1 or WP_026067564.1.
- Acetyl-CoA + D-Glucosamine 1-phosphate -> N-Acetyl-D-glucosamine 1-phosphate + CoA + H+ in the cytosol. Glucosamine-1-phosphate N-acetyltransferase (EC 2.3.1.157), encoded by WP_017525252.1 or WP_083851229.1.
- N-Acetyl-D-glucosamine 1-phosphate + H+ + UTP -> Diphosphate + UDP-N-acetyl-D-glucosamine in the cytosol. UDP-N-acetylglucosamine diphosphorylase (EC 2.7.7.23), encoded by WP_017525252.1 or WP_083851229.1.
- Phosphoenolpyruvate + UDP-N-acetyl-D-glucosamine -> Phosphate + UDP-N-acetyl-3-O-(1-carboxyvinyl)-D-glucosamine in the cytosol. UDP-N-acetylglucosamine 1-carboxyvinyltransferase (EC 2.5.1.7), encoded by WP_017523124.1.
- H+ + NADPH + UDP-N-acetyl-3-O-(1-carboxyvinyl)-D-glucosamine -> NADP+ + UDP-N-acetylmuramate in the cytosol. UDP-N-acetylenolpyruvoylglucosamine reductase (EC 1.3.1.98), encoded by WP_017525911.1.
- L-Alanine + ATP + UDP-N-acetylmuramate -> ADP + H+ + Phosphate + UDP-N-acetylmuramoyl-L-alanine in the cytosol. UDP-N-acetylmuramoyl-L-alanine synthetase (EC 6.3.2.8), encoded by WP_017524748.1.
- ATP + D-Glutamate + UDP-N-acetylmuramoyl-L-alanine -> ADP + H+ + Phosphate + UDP-N-acetylmuramoyl-L-alanyl-D-glutamate in the cytosol. UDP-N-acetylmuramoyl-L-alanyl-D-glutamate synthetase (EC 6.3.2.9), encoded by WP_017524751.1.
- Meso-2,6-Diaminoheptanedioate + ATP + UDP-N-acetylmuramoyl-L-alanyl-D-glutamate -> ADP + H+ + Phosphate + UDP-N-acetylmuramoyl-L-alanyl-D-gamma-glutamyl-meso-2,6-diaminopimelate in the cytosol. UDP-N-acetylmuramoyl-L-alanyl-D-glutamyl-meso-2,6-diaminopimelate synthetase (EC 6.3.2.13), encoded by WP_040549124.1.
- CTP + D-Glucose 1-phosphate + H+ <-> Diphosphate + CDP-glucose in the cytosol. Alpha-D-glucose cytidylyltransferase (EC 2.7.7.33), no gene assigned.
- CDP-glucose -> H2O + CDP-4-dehydro-6-deoxy-D-glucose in the cytosol. CDP glucose 4 6 dehydratase (EC 4.2.1.45), no gene assigned.
- H+ + NADH + CDP-4-dehydro-6-deoxy-D-glucose -> H2O + NAD+ + CDP-4-dehydro-3-6-dideoxy-D-glucose in the cytosol. CDP 4 dehydro 6 deoxyglucose reductase, no gene assigned.
- H+ + NADH + CDP-4-dehydro-3-6-dideoxy-D-glucose -> NAD+ + CDP-abequose in the cytosol. CDP abequose synthase, no gene assigned.
- CDP-abequose + Undecaprenyl diphosphate galactose-rhamnose-mannose -> CDP + H+ + Undecaprenyl diphosphate galactose-rhamnose-mannose-abequose in the cytosol. Abequosyl transferase, no gene assigned.
- Acetyl-CoA + Undecaprenyl diphosphate galactose-rhamnose-mannose-abequose -> CoA + Undecaprenyl diphosphate galactose-rhamnose-mannose-abequose-acetyl in the cytosol. O-antigen Acetyl-Transferase, no gene assigned.
- DTTP + D-Glucose 1-phosphate + H+ -> DTDPglucose + Diphosphate in the cytosol. Glucose-1-phosphate thymidylyltransferase (EC 2.7.7.24), no gene assigned.
- DTDPglucose -> DTDP-4-dehydro-6-deoxy-D-glucose + H2O in the cytosol. DTDPglucose 4,6-dehydratase (EC 4.2.1.46), encoded by WP_017523767.1.
- DTDP-4-dehydro-6-deoxy-D-glucose -> DTDP-4-dehydro-6-deoxy-L-mannose in the cytosol. DTDP-4-dehydrorhamnose 3,5-epimerase (EC 5.1.3.13), encoded by WP_017523771.1.
- DTDP-4-dehydro-6-deoxy-L-mannose + H+ + NADPH -> DTDP-L-rhamnose + NADP+ in the cytosol. DTDP-4-dehydrorhamnose reductase (EC 1.1.1.133), encoded by WP_017523769.1.
- DTDP-L-rhamnose + Undecaprenyl diphosphate galactose -> DTDP + H+ + Undecaprenyl diphosphate galactose-rhamnose in the cytosol. Rhamnosyl transferase, no gene assigned.
- GDP-D-mannose + Undecaprenyl diphosphate galactose-rhamnose -> GDP + H+ + Undecaprenyl diphosphate galactose-rhamnose-mannose in the cytosol. Mannosyl transferase, no gene assigned.
- D-Glucose 1-phosphate + H+ + UTP -> Diphosphate + UDPglucose in the cytosol. UTP-glucose-1-phosphate uridylyltransferase (irreversible) (EC 2.7.7.9), encoded by WP_026068145.1.
- H2O + 2 NAD+ + UDPglucose -> 3 H+ + 2 NADH + UDP-D-glucuronate in the cytosol. UDPglucose 6-dehydrogenase (EC 1.1.1.22), encoded by WP_017525254.1.
- D-Fructose 6-phosphate + L-Glutamine -> D-Glucosamine 6-phosphate + L-Glutamate in the cytosol. Glutamine-fructose-6-phosphate transaminase (EC 2.6.1.16), encoded by WP_017525257.1.
- D-Glucosamine 1-phosphate <-> D-Glucosamine 6-phosphate in the cytosol. Phosphoglucosamine mutase (EC 5.4.2.10), encoded by WP_017524675.1.
- GDP + H+ + D-Mannose 1-phosphate -> GDP-D-mannose + Phosphate in the cytosol. Mannose-1-phosphate guanylyltransferase (GDP) (EC 2.7.7.22), encoded by WP_017523757.1 or WP_017524728.1.
- H2O + 1D-myo-Inositol 1-phosphate -> Myo-Inositol + Phosphate in the cytosol. Myo-inositol 1-phosphatase (EC 3.1.3.25), encoded by WP_017524736.1 or WP_026067601.1.
- H2O + Undecaprenyl diphosphate -> H+ + Phosphate + Undecaprenyl phosphate in the cytosol. Undecaprenyl-diphosphatase, encoded by WP_017522776.1.
- 2 H+ + Undecaprenyl phosphate + UDPgalactose -> UMP + Undecaprenyl diphosphate galactose in the cytosol. Undecaprenol-phosphate galactosephosphotransferase, no gene assigned.
- Undecaprenyl phosphate + Uridine 5''-diphospho-{beta}-4-deoxy-4-amino-L-arabinose -> Undecaprenyl phosphate-4-amino-4-deoxy-L-arabinose + UDP in the cytosol. Undecaprenyl phosphate 4-amino-4-deoxy L-arabinose synthase, encoded by WP_017522792.1 or WP_083851142.1.

Subsystem: Cell Envelope Biosynthesis